Protein ubiquitination in Neophocaena asiaeorientalis asiaeorientalis

Class: Protein modification. Proteins placed by automatic annotation (unreviewed entries).

Member: non-specific serine/threonine protein kinase (EC 2.7.11.1). Genes: DCAF1 (A0A341BHK1)
  L-seryl-[protein] + ATP = O-phospho-L-seryl-[protein] + ADP + H(+) [RHEA:17989]
  L-threonyl-[protein] + ATP = O-phospho-L-threonyl-[protein] + ADP + H(+) [RHEA:46608]
Member: small monomeric GTPase (EC 3.6.5.2). Genes: RAB40C (A0A341CKM7), RAB40B (A0A341CPD7)
  GTP + H2O = GDP + phosphate + H(+) [RHEA:19669]
Member: non-specific serine/threonine protein kinase (EC 2.7.11.1). Genes: DCAF1 (A0A341BKH3)
  L-threonyl-[protein] + ATP = O-phospho-L-threonyl-[protein] + ADP + H(+) [RHEA:46608]
  L-seryl-[protein] + ATP = O-phospho-L-seryl-[protein] + ADP + H(+) [RHEA:17989]
Member. Genes: PARP14 (A0A341DD92)
  L-glutamyl-[protein] + NAD(+) = 5-O-(ADP-D-ribosyl)-L-glutamyl-[protein] + nicotinamide [RHEA:58224]
Other members. Genes: RING1 (A0A0U2GTB9), KCTD11 (A0A341A8W6), UBR1 (A0A341ABV2), LOC112391065 (A0A341ADF7), ASB7 (A0A341AE33), SPSB2 (A0A341AEJ5), HECTD1 (A0A341AET4), UHRF2 (A0A341AGZ1), HECW2 (A0A341AHR3), RNF20 (A0A341AJY6), DZIP3 (A0A341AKL0), FBXO31 (A0A341AKQ6), ASB17 (A0A341ALB2), SOCS4 (A0A341AMZ3), WSB1 (A0A341AN98), CBLB (A0A341ANG1), DTX3 (A0A341ANG3), RNF166 (A0A341APG3), KLHL36 (A0A341AQ29), ASB8 (A0A341AQ80), RNF41 (A0A341AQL9), UBA7 (A0A341AU10), CUL4B (A0A341AV98), LOC112395818 (A0A341AWW4), CBLL2 (A0A341AXG5), RNF5 (A0A341AXQ7), ANAPC16 (A0A341AYH6), TRIP12 (A0A341B0R7), CHFR (A0A341B233), SHARPIN (A0A341B258), RAD18 (A0A341B2Q5), UBE3A (A0A341B482), DTX1 (A0A341B559), CBLL1 (A0A341B595), FBXO32 (A0A341B5C7), MARCHF11 (A0A341B5Q5), MKRN1 (A0A341B633), ASB3 (A0A341B6H6), CUL2 (A0A341B772), CUL1 (A0A341BAB1), ITCH (A0A341BAF6), ASB9 (A0A341BAI0), ASB11 (A0A341BAJ1), RNF40 (A0A341BAP8), RBCK1 (A0A341BAU5), SPOP (A0A341BC91), SOCS1 (A0A341BCH9), ASB5 (A0A341BCW6), DCAF13 (A0A341BD35), DTX2 (A0A341BEP2), SOCS7 (A0A341BFG4), KEAP1 (A0A341BFH6), SMURF1 (A0A341BFL6), UHRF1 (A0A341BGX2), ASB14 (A0A341BHG3), ANAPC4 (A0A341BHU2), CRBN (A0A341BJ32), CISH (A0A341BJY2), HERC2 (A0A341BJY4), LOC112400708 (A0A341BKV0), UBA6 (A0A341BL22), NEURL2 (A0A341BLI9), TULP4 (A0A341BLJ2), FBXO5 (A0A341BLY8), PRKN (A0A341BM33), SIAH1 (A0A341BNA0), PRPF19 (A0A341BNF0), PELI3 (A0A341BNR0), SYVN1 (A0A341BPD0), DDB1 (A0A341BPY7), KLHL25 (A0A341BR64), DTX4 (A0A341BR86), KCTD21 (A0A341BRH7), SPSB1 (A0A341BRT0), UBE4B (A0A341BS11), RNF114 (A0A341BTP6), UBA1 (A0A341BU48), ASB12 (A0A341BUL7), UBE4A (A0A341BXV4), CBL (A0A341BXW4), LOC112403570 (A0A341BYY3), FBXO45 (A0A341BZ11), RNF168 (A0A341BZ62), KLHL3 (A0A341C083), TRAF6 (A0A341C0C4), ASB18 (A0A341C131), LTN1 (A0A341C1E6), CUL4A (A0A341C1M6), PELI1 (A0A341C1V5), DCAF11 (A0A341C2H0), SOCS5 (A0A341C3A5), MYCBP2 (A0A341C4B0), LOC112405968 (A0A341C6E3), SOCS2 (A0A341C6H4), NEDD4L (A0A341C6Y0), ASB10 (A0A341C750), RNF152 (A0A341C841), SOCS6 (A0A341C8A4), SIAH3 (A0A341C8E9), LOC112406589 (A0A341C906), FBXO9 (A0A341CA12), KLHL21 (A0A341CBG6), FBXO43 (A0A341CC43), ASB13 (A0A341CD10), ASB1 (A0A341CDL6), RNF43 (A0A341CFK3), SH3RF3 (A0A341CG70), ASB2 (A0A341CG82), MIB1 (A0A341CGG0), RNF125 (A0A341CGJ2), HUWE1 (A0A341CGP8), TTC3 (A0A341CGX6), ANAPC5 (A0A341CHW1), ASB15 (A0A341CI28), WSB2 (A0A341CI84), RNF138 (A0A341CIG1), RNF146 (A0A341CJ67), SPSB3 (A0A341CKZ5), KLHL20 (A0A341CL06), FBXO25 (A0A341CLS1), PELI2 (A0A341CLY2), KLHL17 (A0A341CMQ2), MIB2 (A0A341CN44), SMURF2 (A0A341CNT4), ASB16 (A0A341CQ22), SOCS3 (A0A341CRI7), LOC112411001 (A0A341CSB9), UBAC1 (A0A341CTP9), ANAPC2 (A0A341CU56), WWP2 (A0A341CVV5), CUL3 (A0A341CW54), MARCHF4 (A0A341CWH1), ASB6 (A0A341CXC1), KLHL22 (A0A341CY08), MYLIP (A0A341CY11), RNF182 (A0A341CZ97), RNF170 (A0A341D1A2), UBR3 (A0A341D3B5), UBR2 (A0A341D3P1), RNF8 (A0A341D6H3), ASB4 (A0A341D7F5), NEDD4 (A0A341D960), LOC112415112 (A0A341D9M7), CUL5 (A0A341D9P5), CBLC (A0A341DBA7), ZNRF3 (A0A341DCN3), LOC112415716 (A0A341DCX8), SIAH2 (A0A341DDC6), MKRN3 (A0A341DDI8), SPSB4 (A0A341DDK6), DTX3L (A0A341DDL1), PARP14 (A0A341DDR0)
